Selenocompound metabolism - Bifidobacterium pullorum subsp. gallinarum
KEGG pathway bgx00450
Organism: Bifidobacterium pullorum subsp. gallinarum (Prokaryotes > Bacteria > Actinomycetota > Bifidobacterium)
Derived from the reference map by orthology, which does not show that the pathway is active here.
Class: Metabolism > Metabolism of other amino acids

Reactions:
L-Selenocysteine => L-Alanine + Hydrogen selenide. L-Selenocysteine + Reduced acceptor <=> Hydrogen selenide + L-Alanine + Acceptor (R03599, EC 4.4.1.16). Catalysed by cysteine desulfurase / selenocysteine lyase: sufS (ESN35_04685).
L-Selenocystathionine => Selenohomocysteine. L-Selenocystathionine + H2O <=> Selenohomocysteine + Ammonia + Pyruvate (R04941, EC 4.4.1.13). Catalysed by cysteine-S-conjugate beta-lyase: ESN35_04050, ESN35_04240.
Selenohomocysteine => L-Selenomethionine. Selenohomocysteine + 5-Methyltetrahydropteroyltri-L-glutamate <=> L-Selenomethionine + Tetrahydropteroyltri-L-glutamate (R09365, EC 2.1.1.14). Catalysed by 5-methyltetrahydropteroyltriglutamate--homocysteine methyltransferase: metE (ESN35_05135).
L-Selenomethionine => Selenomethionyl-tRNA(Met). ATP + L-Selenomethionine + tRNA(Met) <=> AMP + Diphosphate + Selenomethionyl-tRNA(Met) (R04773, EC 6.1.1.10). Catalysed by methionyl-tRNA synthetase: ESN35_10200.
Selenite => Hydrogen selenide. Hydrogen selenide + 3 NADP+ + 3 H2O <=> Selenite + 3 NADPH + 5 H+ (R03596, EC 1.8.1.9). Catalysed by thioredoxin reductase (NADPH): ESN35_00170, trxB (ESN35_00340).
Methylselenic acid => Methaneselenol. 2 NADPH + 2 H+ + Methylselenic acid <=> 2 NADP+ + 2 H2O + Methaneselenol (R09372, EC 1.8.1.9). Catalysed by thioredoxin reductase (NADPH): ESN35_00170, trxB.
